Gut microbiome atlas model msp_0231: Transport
Organism: unclassified Erysipelotrichaceae (metagenomic species pangenome msp_0231)
160 reactions.
The model file names no subsystems; reactions are grouped by the subsystem or pathway that their identifiers have in BiGG, VMH, KEGG or MetaCyc, so a group may be only a fragment of its pathway.

reaction | equation | compartment | EC | gene rule | PMID
rxn13688: cytochrome-c oxidase (2 protons translocated) | 0.5 O2 [cytosol] + 4 H+ [cytosol] + 2 Cytochrome c2+ [cytosol] => H2O [cytosol] + 2 Cytochrome c3+ [cytosol] + 2 H+ [extracellularC] | several | 1.9.3.1 | - | -
t_Cl | Cl- [boundary] <=> Cl- [cytosol] | several | - | - | -
t_Sulfate | Sulfate [boundary] <=> Sulfate [cytosol] | several | - | - | -
t_Cu2+ | Cu2+ [boundary] <=> Cu2+ [cytosol] | several | - | - | -
t_Mg | Mg [boundary] <=> Mg [cytosol] | several | - | - | -
t_Ca2+ | Ca2+ [boundary] <=> Ca2+ [cytosol] | several | - | - | -
t_NH3 | NH3 [boundary] <=> NH3 [cytosol] | several | - | - | -
t_H2O | H2O [boundary] <=> H2O [cytosol] | several | - | - | -
t_Biomass | Biomass [boundary] <=> Biomass [cytosol] | several | - | - | -
t_Butyrate | Butyrate [boundary] <=> Butyrate [cytosol] | several | - | - | -
t_D-Lactate | D-Lactate [boundary] <=> D-Lactate [cytosol] | several | - | - | -
t_Ethanol | Ethanol [boundary] <=> Ethanol [cytosol] | several | - | - | -
t_Formate | Formate [boundary] <=> Formate [cytosol] | several | - | - | -
t_H2 | H2 [boundary] <=> H2 [cytosol] | several | - | - | -
t_L-Lactate | L-Lactate [boundary] <=> L-Lactate [cytosol] | several | - | - | -
t_Nitrite | Nitrite [boundary] <=> Nitrite [cytosol] | several | - | - | -
t_Phosphate | Phosphate [boundary] <=> Phosphate [cytosol] | several | - | - | -
t_Propionate | Propionate [boundary] <=> Propionate [cytosol] | several | - | - | -
t_O2 | O2 [boundary] <=> O2 [cytosol] | several | - | - | -
t_D-Glucose | D-Glucose [boundary] <=> D-Glucose [cytosol] | several | - | - | -
t_CO2 | CO2 [boundary] <=> CO2 [cytosol] | several | - | - | -
t_Acetate | Acetate [boundary] <=> Acetate [cytosol] | several | - | - | -
t_Succinate | Succinate [boundary] <=> Succinate [cytosol] | several | - | - | -
t_(S,S)-2,3-Butanediol | (S,S)-2,3-Butanediol [boundary] <=> (S,S)-2,3-Butanediol [cytosol] | several | - | - | -
t_BDOH | BDOH [boundary] <=> BDOH [cytosol] | several | - | - | -
t_H2S | H2S [boundary] <=> H2S [cytosol] | several | - | - | -
t_Fe2 | Fe2+ [boundary] <=> Fe2+ [cytosol] | several | - | - | -
t_fe3 | fe3 [boundary] <=> fe3 [cytosol] | several | - | - | -
t_Acetaldehyde | Acetaldehyde [boundary] <=> Acetaldehyde [cytosol] | several | - | - | -
t_Adenosine | Adenosine [boundary] <=> Adenosine [cytosol] | several | - | - | -
t_Allantoin | Allantoin [boundary] <=> Allantoin [cytosol] | several | - | - | -
t_AMP | AMP [boundary] <=> AMP [cytosol] | several | - | - | -
t_Amylotriose | Amylotriose [boundary] <=> Amylotriose [cytosol] | several | - | - | -
t_BIOT | BIOT [boundary] <=> BIOT [cytosol] | several | - | - | -
t_Choline | Choline [boundary] <=> Choline [cytosol] | several | - | - | -
t_Cytidine | Cytidine [boundary] <=> Cytidine [cytosol] | several | - | - | -
t_Cytosine | Cytosine [boundary] <=> Cytosine [cytosol] | several | - | - | -
t_DAlanine | D-Alanine [boundary] <=> D-Alanine [cytosol] | several | - | - | -
t_Deoxyadenosine | Deoxyadenosine [boundary] <=> Deoxyadenosine [cytosol] | several | - | - | -
t_Deoxyguanosine | Deoxyguanosine [boundary] <=> Deoxyguanosine [cytosol] | several | - | - | -
t_Deoxyinosine | Deoxyinosine [boundary] <=> Deoxyinosine [cytosol] | several | - | - | -
t_Deoxyuridine | Deoxyuridine [boundary] <=> Deoxyuridine [cytosol] | several | - | - | -
t_DRibose | D-Ribose [boundary] <=> D-Ribose [cytosol] | several | - | - | -
t_DSerine | D-Serine [boundary] <=> D-Serine [cytosol] | several | - | - | -
t_GLUM | GLUM [boundary] <=> GLUM [cytosol] | several | - | - | -
t_Glycerol | Glycerol [boundary] <=> Glycerol [cytosol] | several | - | - | -
t_GSH | GSH [boundary] <=> GSH [cytosol] | several | - | - | -
t_Guanine | Guanine [boundary] <=> Guanine [cytosol] | several | - | - | -
t_H2S2O3 | H2S2O3 [boundary] <=> H2S2O3 [cytosol] | several | - | - | -
t_Heme | Heme [boundary] <=> Heme [cytosol] | several | - | - | -
t_Homocysteine | Homocysteine [boundary] <=> Homocysteine [cytosol] | several | - | - | -
t_HYXN | HYXN [boundary] <=> HYXN [cytosol] | several | - | - | -
t_Inosine | Inosine [boundary] <=> Inosine [cytosol] | several | - | - | -
t_LACT | LACT [boundary] <=> LACT [cytosol] | several | - | - | -
t_LAlanine | L-Alanine [boundary] <=> L-Alanine [cytosol] | several | - | - | -
t_LArabinose | L-Arabinose [boundary] <=> L-Arabinose [cytosol] | several | - | - | -
t_LArginine | L-Arginine [boundary] <=> L-Arginine [cytosol] | several | - | - | -
t_LAsparagine | L-Asparagine [boundary] <=> L-Asparagine [cytosol] | several | - | - | -
t_LAspartate | L-Aspartate [boundary] <=> L-Aspartate [cytosol] | several | - | - | -
t_LCysteine | L-Cysteine [boundary] <=> L-Cysteine [cytosol] | several | - | - | -
t_LGlutamate | L-Glutamate [boundary] <=> L-Glutamate [cytosol] | several | - | - | -
t_LGlutamine | L-Glutamine [boundary] <=> L-Glutamine [cytosol] | several | - | - | -
t_LHistidine | L-Histidine [boundary] <=> L-Histidine [cytosol] | several | - | - | -
t_LInositol | L-Inositol [boundary] <=> L-Inositol [cytosol] | several | - | - | -
t_LIsoleucine | L-Isoleucine [boundary] <=> L-Isoleucine [cytosol] | several | - | - | -
t_LLeucine | L-Leucine [boundary] <=> L-Leucine [cytosol] | several | - | - | -
t_LLysine | L-Lysine [boundary] <=> L-Lysine [cytosol] | several | - | - | -
t_LMethionine | L-Methionine [boundary] <=> L-Methionine [cytosol] | several | - | - | -
t_LPhenylalanine | L-Phenylalanine [boundary] <=> L-Phenylalanine [cytosol] | several | - | - | -
t_LThreonine | L-Threonine [boundary] <=> L-Threonine [cytosol] | several | - | - | -
t_LTryptophan | L-Tryptophan [boundary] <=> L-Tryptophan [cytosol] | several | - | - | -
t_LTyrosine | L-Tyrosine [boundary] <=> L-Tyrosine [cytosol] | several | - | - | -
t_LValine | L-Valine [boundary] <=> L-Valine [cytosol] | several | - | - | -
t_Maltose | Maltose [boundary] <=> Maltose [cytosol] | several | - | - | -
t_Niacin | Niacin [boundary] <=> Niacin [cytosol] | several | - | - | -
t_Ornithine | Ornithine [boundary] <=> Ornithine [cytosol] | several | - | - | -
t_PPi | PPi [boundary] <=> PPi [cytosol] | several | - | - | -
t_XAN | XAN [boundary] <=> XAN [cytosol] | several | - | - | -
t_(R)3Hydroxybutanoate | (R)-3-Hydroxybutanoate [boundary] <=> (R)-3-Hydroxybutanoate [cytosol] | several | - | - | -
t_1,3Propanediol | 1,3-Propanediol [boundary] <=> 1,3-Propanediol [cytosol] | several | - | - | -
t_5Deoxyadenosine | 5'-Deoxyadenosine [boundary] <=> 5'-Deoxyadenosine [cytosol] | several | - | - | -
t_Acetoacetate | Acetoacetate [boundary] <=> Acetoacetate [cytosol] | several | - | - | -
t_Calomide | Calomide [boundary] <=> Calomide [cytosol] | several | - | - | -
t_Cbl | Cbl [boundary] <=> Cbl [cytosol] | several | - | - | -
t_Citrate | Citrate [boundary] <=> Citrate [cytosol] | several | - | - | -
t_CysGly | Cys-Gly [boundary] <=> Cys-Gly [cytosol] | several | - | - | -
t_Dulcose | Dulcose [boundary] <=> Dulcose [cytosol] | several | - | - | -
t_Glycine | Glycine [boundary] <=> Glycine [cytosol] | several | - | - | -
t_Glycolaldehyde | Glycolaldehyde [boundary] <=> Glycolaldehyde [cytosol] | several | - | - | -
t_LProline | L-Proline [boundary] <=> L-Proline [cytosol] | several | - | - | -
t_Maltohexaose | Maltohexaose [boundary] <=> Maltohexaose [cytosol] | several | - | - | -
t_Methanol | Methanol [boundary] <=> Methanol [cytosol] | several | - | - | -
t_NAcetylDglucosamine | N-Acetyl-D-glucosamine [boundary] <=> N-Acetyl-D-glucosamine [cytosol] | several | - | - | -
t_Putrescine | Putrescine [boundary] <=> Putrescine [cytosol] | several | - | - | -
t_Pyridoxal | Pyridoxal [boundary] <=> Pyridoxal [cytosol] | several | - | - | -
t_Riboflavin | Riboflavin [boundary] <=> Riboflavin [cytosol] | several | - | - | -
t_Salicin | Salicin [boundary] <=> Salicin [cytosol] | several | - | - | -
t_Sorbitol | Sorbitol [boundary] <=> Sorbitol [cytosol] | several | - | - | -
t_Spermidine | Spermidine [boundary] <=> Spermidine [cytosol] | several | - | - | -
t_Sucrose | Sucrose [boundary] <=> Sucrose [cytosol] | several | - | - | -
t_Thiamin | Thiamin [boundary] <=> Thiamin [cytosol] | several | - | - | -
t_Thymidine | Thymidine [boundary] <=> Thymidine [cytosol] | several | - | - | -
t_Thyminose | Thyminose [boundary] <=> Thyminose [cytosol] | several | - | - | -
t_TRHL | TRHL [boundary] <=> TRHL [cytosol] | several | - | - | -
t_Uracil | Uracil [boundary] <=> Uracil [cytosol] | several | - | - | -
t_Uridine | Uridine [boundary] <=> Uridine [cytosol] | several | - | - | -
t_Ursin | Ursin [boundary] <=> Ursin [cytosol] | several | - | - | -
t_Mn2+ | Mn2+ [boundary] <=> Mn2+ [cytosol] | several | - | - | -
t_Formaldehyde | Formaldehyde [boundary] <=> Formaldehyde [cytosol] | several | - | - | -
t_Fumarate | Fumarate [boundary] <=> Fumarate [cytosol] | several | - | - | -
t_Oxidized glutathione | Oxidized glutathione [boundary] <=> Oxidized glutathione [cytosol] | several | - | - | -
t_Adenine | Adenine [boundary] <=> Adenine [cytosol] | several | - | - | -
t_Nicotinamide | Nicotinamide [boundary] <=> Nicotinamide [cytosol] | several | - | - | -
t_Co2+ | Co2+ [boundary] <=> Co2+ [cytosol] | several | - | - | -
t_D-Glutamate | D-Glutamate [boundary] <=> D-Glutamate [cytosol] | several | - | - | -
t_Chorismate | Chorismate [boundary] <=> Chorismate [cytosol] | several | - | - | -
t_Folate | Folate [boundary] <=> Folate [cytosol] | several | - | - | -
t_N-Acetyl-D-mannosamine | N-Acetyl-D-mannosamine [boundary] <=> N-Acetyl-D-mannosamine [cytosol] | several | - | - | -
t_Siroheme | Siroheme [boundary] <=> Siroheme [cytosol] | several | - | - | -
t_Menaquinone 7 | Menaquinone 7 [boundary] <=> Menaquinone 7 [cytosol] | several | - | - | -
rxn13727: NADH dehydrogenase (menaquinone-7 & 4 protons) | NADH [cytosol] + 5 H+ [cytosol] + Menaquinone 7 [cytosol] => NAD [cytosol] + mql7 [cytosol] + 4 H+ [extracellularC] | several | 1.6.5.3 | - | -
rxn12665: NADH dehydrogenase (Menaquinone 7 & 2 protons) | NADH [cytosol] + 3 H+ [cytosol] + Menaquinone 7 [cytosol] => NAD [cytosol] + mql7 [cytosol] + 2 H+ [extracellularC] | several | - | - | -
t_2-Demethylmenaquinone 8 | 2-Demethylmenaquinone 8 [boundary] <=> 2-Demethylmenaquinone 8 [cytosol] | several | - | - | -
rxn08974: NADH dehydrogenase (demethylmenaquinone-8 & 3 protons) (periplasm) | NADH [cytosol] + 2-Demethylmenaquinone 8 [cytosol] + H+ [extracellularC] => NAD [cytosol] + 2-Demethylmenaquinol 8 [cytosol] | several | 1.6.5.3 | - | -
rxn10124: NADH dehydrogenase (demethylmenaquinone-8 & 2.8 protons) | NADH [cytosol] + 3.8 H+ [cytosol] + 2-Demethylmenaquinone 8 [cytosol] => NAD [cytosol] + 2-Demethylmenaquinol 8 [cytosol] + 2.8 H+ [extracellularC] | several | 1.6.5.3 | - | -
t_Menaquinone 8 | Menaquinone 8 [boundary] <=> Menaquinone 8 [cytosol] | several | - | - | -
rxn08973: NADH dehydrogenase (menaquinone-8 & 3 protons) (periplasm) | NADH [cytosol] + 4 H+ [cytosol] + Menaquinone 8 [cytosol] => NAD [cytosol] + Menaquinol 8 [cytosol] + 3 H+ [extracellularC] | several | 1.6.5.3 | - | -
rxn10123: NADH dehydrogenase (menaquinone-8 & 2 protons) | NADH [cytosol] + 3 H+ [cytosol] + Menaquinone 8 [cytosol] => NAD [cytosol] + Menaquinol 8 [cytosol] + 2 H+ [extracellularC] | several | 1.6.5.3 | - | -
t_Ubiquinone-8 | Ubiquinone-8 [boundary] <=> Ubiquinone-8 [cytosol] | several | - | - | -
t_2-Oxobutyrate | 2-Oxobutyrate [boundary] <=> 2-Oxobutyrate [cytosol] | several | - | - | -
t_3MOP | 3MOP [boundary] <=> 3MOP [cytosol] | several | - | - | -
t_Neu5Ac | Neu5Ac [boundary] <=> Neu5Ac [cytosol] | several | - | - | -
t_Glycerol-3-phosphate | Glycerol-3-phosphate [boundary] <=> Glycerol-3-phosphate [cytosol] | several | - | - | -
t_H+ | H+ [boundary] <=> H+ [cytosol] | several | - | - | -
t_indol | indol [boundary] <=> indol [cytosol] | several | - | - | -
t_Nicotinamide ribonucleotide | Nicotinamide ribonucleotide [boundary] <=> Nicotinamide ribonucleotide [cytosol] | several | - | - | -
t_PAN | PAN [boundary] <=> PAN [cytosol] | several | - | - | -
t_Pyridoxal phosphate | Pyridoxal phosphate [boundary] <=> Pyridoxal phosphate [cytosol] | several | - | - | -
t_Zn2+ | Zn2+ [boundary] <=> Zn2+ [cytosol] | several | - | - | -
t_1,2-Diacyl-sn-glycerol dioctadecanoyl | 1,2-Diacyl-sn-glycerol dioctadecanoyl [boundary] <=> 1,2-Diacyl-sn-glycerol dioctadecanoyl [cytosol] | several | - | - | -
t_meso-2,6-Diaminopimelate | meso-2,6-Diaminopimelate [boundary] <=> meso-2,6-Diaminopimelate [cytosol] | several | - | - | -
t_L-Serine | L-Serine [boundary] <=> L-Serine [cytosol] | several | - | - | -
t_D-Fructose | D-Fructose [boundary] <=> D-Fructose [cytosol] | several | - | - | -
t_D-Mannose | D-Mannose [boundary] <=> D-Mannose [cytosol] | several | - | - | -
t_D-Mannitol | D-Mannitol [boundary] <=> D-Mannitol [cytosol] | several | - | - | -
t_L-Rhamnose | L-Rhamnose [boundary] <=> L-Rhamnose [cytosol] | several | - | - | -
t_beta D-Galactose | beta D-Galactose [boundary] <=> beta D-Galactose [cytosol] | several | - | - | -
t_L-Fucose | L-Fucose [boundary] <=> L-Fucose [cytosol] | several | - | - | -
t_Starch | Starch [boundary] <=> Starch [cytosol] | several | - | - | -
t_Melibiose | Melibiose [boundary] <=> Melibiose [cytosol] | several | - | - | -
t_Amylose | Amylose [boundary] <=> Amylose [cytosol] | several | - | - | -
t_Raffinose_Melitose | Melitose [boundary] <=> Melitose [cytosol] | several | - | - | -
t_Isovaleric_acid | Isovaleric acid [boundary] <=> Isovaleric acid [cytosol] | several | - | - | -
t_H2O2 | H2O2 [boundary] <=> H2O2 [cytosol] | several | - | - | -
rxn08972: NADH dehydrogenase (ubiquinone-8 & 3 protons) (periplasm) | NADH [cytosol] + 4 H+ [cytosol] + Ubiquinone-8 [cytosol] => NAD [cytosol] + Ubiquinol-8 [cytosol] + 3 H+ [extracellularC] | several | 1.6.5.3 | - | -
rxn06111: NADH:ubiquinone oxidoreductase | QH2 [cytosol] => Q [cytosol] + 2 H+ [extracellularC] | several | 1.6.5.3, 1.6.99.3 | - | -
rxn13726: NADH dehydrogenase (ubiquinone-8 & 4 protons) | NADH [cytosol] + 5 H+ [cytosol] + Ubiquinone-8 [cytosol] => NAD [cytosol] + Ubiquinol-8 [cytosol] + 4 H+ [extracellularC] | several | 1.6.5.3 | - | -
rxn13729: NADH dehydrogenase (methylmenaquinone-7 & 4 protons) | NADH [cytosol] + 5 H+ [cytosol] + methylmenaquinone 7 [cytosol] => NAD [cytosol] + methymenaquinol 7 [cytosol] + 4 H+ [extracellularC] | several | 1.6.5.3 | - | -
rxn10122: NADH dehydrogenase (ubiquinone-8 & 3.5 protons) | NADH [cytosol] + 4.5 H+ [cytosol] + Ubiquinone-8 [cytosol] => NAD [cytosol] + Ubiquinol-8 [cytosol] + 3.5 H+ [extracellularC] | several | 1.6.5.3 | - | -
t_Sulfite | Sulfite [boundary] <=> Sulfite [cytosol] | several | - | - | -